EMBL GEMs Rhodococcus maanshanensis NBRC 100610: Redox Metabolism
Organism: Rhodococcus maanshanensis NBRC 100610
8 reactions and 11 genes.
The model file names no subsystems; reactions are grouped by the subsystem or pathway that their identifiers have in BiGG, VMH, KEGG or MetaCyc, so a group may be only a fragment of its pathway.

- Mycothiol (reduced) + Bimane → 2 H+ + Bimane conjugated mycothiol (mtb) in the cytosol. BMNMSHS, no gene assigned.
- ATP + L-Cysteine + 1D-myo-inositol 2-deoxy-D-glucopyranoside → AMP + 2 H+ + Diphosphate + Cys-1D-myo-inositol 2-deoxy-D-glucopyranoside in the cytosol. Cys-1D-myo-inositol 2-deoxy-D-glucopyranoside synthase, encoded by WP_072754016.1.
- 2 H+ [cytosol] + Menaquinol 8 [cytosol] + 0.5 O2 [cytosol] → H2O [cytosol] + Menaquinone 8 [cytosol] + 2 H+ [extracellular space]. CYTBD2, encoded by WP_027503398.1 and WP_072754167.1 and WP_072754168.1 and WP_072754169.1.
- Formyl-CoA + H2O → CoA + Formate + H+ in the cytosol. Formyl coa hydrolase (EC 3.1.2.10), encoded by WP_072751292.1.
- NADP+ + 2 Mycothiol (reduced) ⇌ H+ + NADPH + Mycothiol (oxidized - dimer) in the cytosol. MYCTR, encoded by WP_072752667.1.
- Oxidized glutathione + 2 Mycothiol (reduced) ⇌ 2 Reduced glutathione + Mycothiol (oxidized - dimer) in the cytosol. MYCTR2, encoded by WP_072752667.1.
- Hydrogen peroxide + Methanol → Formaldehyde + 2 H2O in the cytosol. Peroxidase (multiple substrates) (EC 1.11.1.7), encoded by WP_072753162.1.
- Formaldehyde + H2O + NAD+ → Formate + 2 H+ + NADH in the cytosol. Aldehyde dehydrogenase  formaldehyde  NAD (EC 1.2.1.46), encoded by WP_072750385.1 or WP_072750905.1 or WP_072750926.1.